Organism: Oryza brachyantha
Source: MapMan bin assignment (PLAZA 5.0)

Genes assigned to this bin (18):
OB07G10310 OB09G17710 LOC102714767 LOC102717682 LOC102712270 OB04G30000 OB09G17690 LOC102706860 OB09G17730 LOC102702854 LOC102714217 OB06G15370 OB09G17650 OB06G15360 OB06G15350 OB09G17700 LOC102702948 LOC102707742

MapMan bin: Solute transport > channels > ligand-gated cation channel (GLR)
Identifier: 24.3.9
Parent bin: Solute transport > channels
